Organism: Alkalimonas amylolytica. Proteins placed by automatic annotation (unreviewed entries).

Sub-pathway: dimethylallyl diphosphate from (2E)-4-hydroxy-3-methylbutenyl diphosphate
Step 1 of 1: 4-hydroxy-3-methylbut-2-enyl diphosphate reductase (EC 1.17.7.4). Genes: ispH (SAMN04488051_11162, A0A1H4FLU7)
  isopentenyl diphosphate + 2 oxidized [2Fe-2S]-[ferredoxin] + H2O = (2E)-4-hydroxy-3-methylbut-2-enyl diphosphate + 2 reduced [2Fe-2S]-[ferredoxin] + 2 H(+) [RHEA:24488]
  dimethylallyl diphosphate + 2 oxidized [2Fe-2S]-[ferredoxin] + H2O = (2E)-4-hydroxy-3-methylbut-2-enyl diphosphate + 2 reduced [2Fe-2S]-[ferredoxin] + 2 H(+) [RHEA:24825]

Pathway: dimethylallyl diphosphate biosynthesis (isoprenoid biosynthesis) in Alkalimonas amylolytica.
